A KEGG organism pathway
Organism: Pelodiscus sinensis (Chinese soft-shelled turtle) (Eukaryotes > Animals > Reptiles > Testudines)
The steps and any description are KEGG's general ones. This genome's genes are matched to them by orthology.

[Reaction sequence 1]
1) L-Glutamate => gamma-L-Glutamyl-L-cysteine. ATP + L-Glutamate + L-Cysteine <=> ADP + Orthophosphate + gamma-L-Glutamyl-L-cysteine (R00894, EC 6.3.2.2). Catalysed by glutamate---cysteine ligase catalytic subunit: GCLC (102462808); glutamate---cysteine ligase regulatory subunit: GCLM (102458882).
2) gamma-L-Glutamyl-L-cysteine => Glutathione. ATP + gamma-L-Glutamyl-L-cysteine + Glycine <=> ADP + Orthophosphate + Glutathione (R00497, EC 6.3.2.3). Catalysed by glutathione synthase: GSS (102459539).

[Further reactions]
* gamma-L-Glutamyl-L-cysteine => L-Cysteine + 5-Oxoproline. gamma-L-Glutamyl-L-cysteine <=> 5-Oxoproline + L-Cysteine (R02743, EC 4.3.2.9). Catalysed by gamma-glutamylcyclotransferase: GGCT (102455884).
* NADPH + Glutathione disulfide => NADP+ + Glutathione. 2 Glutathione + NADP+ <=> Glutathione disulfide + NADPH + H+ (R00115, EC 1.8.1.7). Catalysed by glutathione reductase (NADPH): GSR (102448653).
* Glutathione => Glutathione disulfide. Hydrogen peroxide + 2 Glutathione <=> Glutathione disulfide + 2 H2O (R00274, EC 1.11.1.9). Catalysed by glutathione peroxidase: GPX3 (102443553), GPX8 (102456191), GPX2 (102458153), GPX7 (102463486), GPX1 (102464055).
* Glutathione => Cys-Gly + L-Glutamate. Glutathione + H2O <=> Cys-Gly + L-Glutamate (R00494, EC 3.4.19.13). Catalysed by gamma-glutamyltranspeptidase / glutathione hydrolase: GGT7 (102445434); gamma-glutamyltranspeptidase / glutathione hydrolase / leukotriene-C4 hydrolase: GGT5 (102446859), GGT1 (102460884).
* Cys-Gly => Glycine + L-Cysteine. Cys-Gly + H2O <=> L-Cysteine + Glycine (R00899, EC 3.4.11.1). Catalysed by cytosol aminopeptidase: LAP3 (102451238).
* Glutathione + L-Amino acid => (5-L-Glutamyl)-L-amino acid + Cys-Gly. Glutathione + L-Amino acid <=> Cys-Gly + (5-L-Glutamyl)-L-amino acid (R01262, EC 2.3.2.2). Catalysed by gamma-glutamyltranspeptidase / glutathione hydrolase: GGT7; gamma-glutamyltranspeptidase / glutathione hydrolase / leukotriene-C4 hydrolase: GGT5, GGT1.
* (5-L-Glutamyl)-L-amino acid <=> 5-Oxoproline + L-Amino acid (R03749, EC 4.3.2.9). Catalysed by gamma-glutamylcyclotransferase: GGCT.
* Glutathione => Glutathione disulfide. Insulin + 2 Glutathione <=> Reduced insulin + Glutathione disulfide (R02824, EC 1.8.4.2). Catalysed by protein-disulfide reductase (glutathione): TXNDC12 (102446057).
* Glutathione => Glutathione disulfide. Lipid hydroperoxide + 2 Glutathione <=> Lipid + Glutathione disulfide + 2 H2O (R03167, EC 1.11.1.12). Catalysed by phospholipid-hydroperoxide glutathione peroxidase: GPX4 (102460999).
* RX + Glutathione => R-S-Glutathione. RX + Glutathione <=> Halide + R-S-Glutathione (R03522, EC 2.5.1.18). Catalysed by glutathione S-transferase: 102443741, 102445915, GSTO1 (102447882), MGST1 (102451207), 102456353, 102456602, 102456850, 102457087, MGST3 (102457937), 102459991, 102460239, MGST2 (102461405); prostaglandin-H2 D-isomerase / glutathione transferase: HPGDS (102450743); glutathione S-transferase kappa 1: GSTK1 (102457740); glutathione S-transferase P: GSTP1 (102461019); glutathione transferase: LANCL1 (102462195).
* R-S-Glutathione => R-S-Cysteinylglycine + L-Glutamate. R-S-Glutathione + H2O <=> R-S-Cysteinylglycine + L-Glutamate (R03916, EC 2.3.2.2). Catalysed by gamma-glutamyltranspeptidase / glutathione hydrolase: GGT7; gamma-glutamyltranspeptidase / glutathione hydrolase / leukotriene-C4 hydrolase: GGT5, GGT1.
* R-S-Cysteinylglycine => S-Substituted L-cysteine + Glycine. R-S-Cysteinylglycine + H2O <=> S-Substituted L-cysteine + Glycine (R04951, EC 3.4.11.1). Catalysed by cytosol aminopeptidase: LAP3.
* S-Substituted L-cysteine + Acetyl-CoA => S-Substituted N-acetyl-L-cysteine. Acetyl-CoA + S-Substituted L-cysteine <=> CoA + S-Substituted N-acetyl-L-cysteine (R04950, EC 2.3.1.80). Catalysed by N-acetyltransferase 8: 102454462, 102460069.
* Glutathione => Glutathione disulfide. Protein dithiol + Glutathione disulfide <=> Protein disulfide + 2 Glutathione (R03915, EC 1.8.4.2). Catalysed by protein-disulfide reductase (glutathione): TXNDC12.
* Glutathione <=> Cys-Gly + 5-Oxoproline (R11861, EC 4.3.2.7). Catalysed by glutathione-specific gamma-glutamylcyclotransferase: CHAC1 (102447596), CHAC2 (102448002).
* Glutathione => Glutathione disulfide. 2 Glutathione + ROOH <=> Glutathione disulfide + H2O + ROH (R12578, EC 1.11.1.27). Catalysed by peroxiredoxin 6: PRDX6 (102461415).
* Spermidine => Spermine. S-Adenosylmethioninamine + Spermidine <=> 5'-Methylthioadenosine + Spermine (R02869, EC 2.5.1.22). Catalysed by spermine synthase: SMS (102445830).
* Tryparedoxin => Tryparedoxin disulfide. 2'-Deoxyribonucleoside diphosphate + Tryparedoxin disulfide + H2O <=> Ribonucleoside diphosphate + Tryparedoxin (R08363, EC 1.17.4.1). Catalysed by ribonucleoside-diphosphate reductase subunit M1: RRM1 (102462750); ribonucleoside-diphosphate reductase subunit M2: RRM2 (102452484), RRM2B (102463887).
* Trypanothione => Trypanothione disulfide. 2'-Deoxyribonucleoside diphosphate + Trypanothione disulfide + H2O <=> Ribonucleoside diphosphate + Trypanothione (R08364, EC 1.17.4.1). Catalysed by ribonucleoside-diphosphate reductase subunit M1: RRM1; ribonucleoside-diphosphate reductase subunit M2: RRM2, RRM2B.
* NADP+ => NADPH. Isocitrate + NADP+ <=> 2-Oxoglutarate + CO2 + NADPH + H+ (R00267, EC 1.1.1.42). Catalysed by isocitrate dehydrogenase: IDH1 (102459530), IDH2 (142825880).
* NADP+ => NADPH. 6-Phospho-D-gluconate + NADP+ <=> D-Ribulose 5-phosphate + CO2 + NADPH + H+ (R01528, EC 1.1.1.44). Catalysed by 6-phosphogluconate dehydrogenase: PGD (102449943).
* NADP+ => NADPH. beta-D-Glucose 6-phosphate + NADP+ <=> D-Glucono-1,5-lactone 6-phosphate + NADPH + H+ (R02736, EC 1.1.1.363, 1.1.1.49). Catalysed by glucose-6-phosphate 1-dehydrogenase: G6PD (102445590).
* L-Ornithine => Putrescine. L-Ornithine <=> Putrescine + CO2 (R00670, EC 4.1.1.17). Catalysed by ornithine decarboxylase: ODC1 (102455699).
* Putrescine => Spermidine. S-Adenosylmethioninamine + Putrescine <=> 5'-Methylthioadenosine + Spermidine (R01920, EC 2.5.1.16). Catalysed by spermidine synthase: SRM (102452754).
* Cadaverine => Aminopropylcadaverine. S-Adenosylmethioninamine + Cadaverine <=> 5'-Methylthioadenosine + Aminopropylcadaverine (R08359, EC 2.5.1.16). Catalysed by spermidine synthase: SRM.

Name of this pathway: Glutathione metabolism - Pelodiscus sinensis (Chinese soft-shelled turtle)
KEGG pathway pss00480
Class: Metabolism > Metabolism of other amino acids

[Modules complete in this genome]
* Glutathione biosynthesis, glutamate => glutathione (M00118)
